CDP-diacylglycerol biosynthesis in Deinococcus proteolyticus MRP

Class: Phospholipid metabolism. Proteins placed by automatic annotation (unreviewed entries).

Sub-pathway: CDP-diacylglycerol from sn-glycerol 3-phosphate
Step 3 of 3: phosphatidate cytidylyltransferase (EC 2.7.7.41). Genes: Deipr_0368 (F0RJR2)
  a 1,2-diacyl-sn-glycero-3-phosphate + CTP + H(+) = a CDP-1,2-diacyl-sn-glycerol + diphosphate [RHEA:16229]
